Organism: Gallus gallus

Ligands in cell-cell communication lists:
1. BGLAP (Osteocalcin): listed by ConnectomeDB2025; inferred from the human pair; PMID 28851741

Receptor: GPR158